Protein modification > phosphorylation > TKL protein kinase superfamily > receptor-like protein kinase (RLCK-XI)
Zoysia japonica ssp. nagirizaki, MapMan bin assignment (PLAZA 5.0)

Identifier: 18.4.1.41
Parent bin: Protein modification > phosphorylation > TKL protein kinase superfamily

Genes assigned to this bin (4):
Zjn_sc00089.1.g00960.1.am.mk, Zjn_sc00002.1.g07930.1.am.mk, Zjn_sc00079.1.g00380.1.sm.mk, Zjn_sc00121.1.g00650.1.am.mk
